Organism: Ananas comosus
Source: MapMan bin assignment (PLAZA 5.0)

Sucrose (44):
- Aco000407
- Aco001581
- Aco001975
- Aco005007
- Aco005979
- Aco006314
- Aco006349
- Aco007306
- Aco007526
- Aco007975
- Aco008163
- Aco009217
- Aco011221
- Aco013017
- Aco013482
- Aco016281
- Aco018239
- Aco018378
- Aco018422
- Aco023030
- Aco023036
- Aco023200
- Aco024201
- Aco025753
- Aco026490
- Aco027162
- LOC109706756 (probable fructokinase-6, chloroplastic)
- LOC109707062 (probable fructokinase-7)
- LOC109707110 (probable alkaline/neutral invertase F)
- LOC109710019 (fructokinase-1-like)
- LOC109710363 (fructokinase-2)
- LOC109712513 (hexokinase-1-like)
- LOC109712530 (sucrose-phosphate synthase-like)
- LOC109714349 (sucrose synthase 1)
- LOC109716567 (fructokinase-1-like)
- LOC109717274 (hexokinase-2-like)
- LOC109717643 (sucrose synthase 1)
- LOC109720454 (neutral/alkaline invertase 1, mitochondrial-like)
- LOC109720526 (triosephosphate isomerase, cytosolic)
- LOC109723377 (probable alkaline/neutral invertase D)
- LOC109726198 (fructose-bisphosphate aldolase 1, cytoplasmic-like)
- LOC109726582 (probable alkaline/neutral invertase D)
- LOC109726732 (neutral/alkaline invertase 3, chloroplastic)
- LOC109727167 (beta-fructofuranosidase 1-like)

Gluconeogenesis (3):
Aco024818, Aco014488, Aco018239

Fermentation (9):
Aco006905, LOC109711737, LOC109727047, Aco012481, LOC109723297, LOC109727043, Aco001580, Aco007945, Aco027720

Plastidial glycolysis (11):
LOC109725912 LOC109711433 LOC109708989 LOC109716472 LOC109721829 LOC109703482 LOC109707372 LOC109708822 Aco008830 Aco006068 LOC109723031

Nucleotide sugar biosynthesis (55):
- LOC109716566 (trifunctional UDP-glucose 4,6-dehydratase/UDP-4-keto-6-deoxy-D-glucose 3,5-epimerase/UDP-4-keto-L-rhamnose-reductase RHM1-like)
- LOC109724433 (UDP-sugar pyrophosphorylase)
- Aco013863
- Aco015581
- LOC109710384 (UDP-glucuronate 4-epimerase 6-like)
- LOC109710493 (trifunctional UDP-glucose 4,6-dehydratase/UDP-4-keto-6-deoxy-D-glucose 3,5-epimerase/UDP-4-keto-L-rhamnose-reductase RHM1-like)
- Aco004843
- Aco001853
- Aco019068
- LOC109718615 (probable inositol oxygenase)
- LOC109711150 (probable glucosamine 6-phosphate N-acetyltransferase 2)
- LOC109714985 (UDP-arabinopyranose mutase 1-like)
- Aco023409
- Aco025405
- LOC109724245 (probable mannose-1-phosphate guanylyltransferase 1)
- LOC109713469 (UDP-glucose 6-dehydrogenase 4-like)
- Aco007206
- LOC109708260 (UDP-arabinopyranose mutase 1)
- Aco003915
- Aco012233
- LOC109722392 (trifunctional UDP-glucose 4,6-dehydratase/UDP-4-keto-6-deoxy-D-glucose 3,5-epimerase/UDP-4-keto-L-rhamnose-reductase RHM1-like)
- Aco025505
- Aco005074
- LOC109718912 (UDP-glucuronic acid decarboxylase 6)
- Aco030731
- LOC109712047 (UDP-glucuronate 4-epimerase 1-like)
- LOC109712971 (UDP-glucose 6-dehydrogenase 4)
- Aco008679
- LOC109725129 (probable UDP-arabinose 4-epimerase 3)
- Aco015593
- Aco008227
- LOC109720483 (galacturonokinase)
- LOC109717945 (trifunctional UDP-glucose 4,6-dehydratase/UDP-4-keto-6-deoxy-D-glucose 3,5-epimerase/UDP-4-keto-L-rhamnose-reductase RHM1)
- LOC109721576 (UDP-glucose 6-dehydrogenase 4-like)
- Aco017669
- Aco023952
- LOC109718265 (N-acetyl-D-glucosamine kinase-like)
- LOC109714699 (phosphoacetylglucosamine mutase-like)
- Aco007006
- LOC109715283 (UDP-glucuronate 4-epimerase 3-like)
- LOC109727987 (probable mannose-1-phosphate guanylyltransferase 1)
- LOC109725064 (UDP-N-acetylglucosamine diphosphorylase 1-like)
- LOC109724163 (UDP-glucuronic acid decarboxylase 1-like)
- Aco000772
- Aco014234
- Aco002467
- Aco013205
- Aco012095
- Aco015983
- LOC109724295 (UDP-glucuronic acid decarboxylase 6-like)
- Aco017339
- Aco007485
- LOC109717298 (UDP-glucose 4-epimerase 1-like)
- LOC109716937 (probable inositol oxygenase)
- Aco003835

Starch (52):
- Aco000041
- Aco000707
- Aco001248
- Aco001954
- Aco002698
- Aco002744
- Aco005291
- Aco006199
- Aco006986
- Aco008436
- Aco009314
- Aco010052
- Aco010848
- Aco011771
- Aco011829
- Aco012799
- Aco013633
- Aco015397
- Aco016022
- Aco017242
- Aco021562
- Aco023831
- Aco023992
- Aco024092
- Aco026355
- Aco026982
- Aco027751
- Aco027840
- Aco027955
- Aco030337
- Aco031117
- LOC109707601 (uncharacterized LOC109707601)
- LOC109711029 (phosphoglucomutase, chloroplastic)
- LOC109711225 (glucose-6-phosphate isomerase 1, chloroplastic)
- LOC109713748 (4-alpha-glucanotransferase DPE1, chloroplastic/amyloplastic)
- LOC109714131 (probable alpha-amylase 2)
- LOC109714366 (beta-amylase 1, chloroplastic)
- LOC109714709 (beta-amylase 3, chloroplastic)
- LOC109714886 (alpha-1,4 glucan phosphorylase L isozyme, chloroplastic/amyloplastic)
- LOC109716478 (MAR-binding filament-like protein 1)
- LOC109717278 (probable starch synthase 4, chloroplastic/amyloplastic)
- LOC109717710 (alpha-amylase 3, chloroplastic)
- LOC109718394 (phosphoglucan phosphatase LSF1, chloroplastic)
- LOC109720733 (glucose-1-phosphate adenylyltransferase small subunit, chloroplastic/amyloplastic-like)
- LOC109721327 (soluble starch synthase 2-1, chloroplastic/amyloplastic)
- LOC109721479 (glucose-1-phosphate adenylyltransferase large subunit 3, chloroplastic/amyloplastic)
- LOC109723946 (inactive beta-amylase 9-like)
- LOC109724906 (glucose-1-phosphate adenylyltransferase small subunit, chloroplastic/amyloplastic)
- LOC109724999 (myosin-3)
- LOC109726680 (1,4-alpha-glucan-branching enzyme 1, chloroplastic/amyloplastic)
- LOC109727933 (phosphoglucan phosphatase LSF2, chloroplastic)
- LOC109729018 (1,4-alpha-glucan-branching enzyme, chloroplastic/amyloplastic-like)

Trehalose (9):
Aco014723 Aco004091 Aco001192 LOC109714724 Aco002822 LOC109713631 Aco012065 Aco005603 LOC109717127

Oligosaccharide (9):
- Aco002583
- LOC109723658 (galactinol synthase 1-like)
- LOC109716828 (galactinol--sucrose galactosyltransferase)
- Aco000857
- Aco005386
- Aco031251
- LOC109719199 (stachyose synthase-like)
- Aco001764
- Aco011516

Sorbitol (2):
LOC109727418, LOC109728763

Mannose (5):
- Aco017487
- Aco028994
- Aco030931
- LOC109715399 (phosphomannomutase/phosphoglucomutase)
- LOC109728763 (NADP-dependent D-sorbitol-6-phosphate dehydrogenase-like)

Galactose (2):
- LOC109708363 (galactokinase-like)
- LOC109718842 (galactokinase-like)

Ribose (1):
LOC109722631

Oxidative pentose phosphate pathway (19):
Aco020936 LOC109712951 LOC109727346 Aco022384 Aco012663 Aco022874 Aco003911 LOC109718044 Aco030732 Aco012422 LOC109712603 LOC109726489 Aco023960 LOC109712952 Aco022738 LOC109727365 LOC109716948 LOC109707680 LOC109723243

MapMan bin: Carbohydrate metabolism
Identifier: 3
Child terms with annotated genes: Carbohydrate metabolism > sucrose metabolism (44); Carbohydrate metabolism > gluconeogenesis (3); Carbohydrate metabolism > fermentation (9); Carbohydrate metabolism > plastidial glycolysis (11); Carbohydrate metabolism > nucleotide sugar biosynthesis (55); Carbohydrate metabolism > starch metabolism (52); Carbohydrate metabolism > trehalose metabolism (9); Carbohydrate metabolism > oligosaccharide metabolism (9); Carbohydrate metabolism > sorbitol metabolism (2); Carbohydrate metabolism > mannose metabolism (5); Carbohydrate metabolism > galactose metabolism (2); Carbohydrate metabolism > ribose metabolism (1); Carbohydrate metabolism > oxidative pentose phosphate pathway (19)
